Organism: Haloarcula taiwanensis. Proteins placed by automatic annotation (unreviewed entries).

Sub-pathway: L-ornithine and urea from L-arginine
Step 1 of 1: arginase (EC 3.5.3.1). Genes: BVU17_05755 (A0A2H4ZX63), BVU17_06045 (A0A2H4ZX96)
  L-arginine + H2O = urea + L-ornithine [RHEA:20569]

Pathway: urea cycle (nitrogen metabolism) in Haloarcula taiwanensis.
